A KEGG organism pathway
Organism: Trichoderma reesei RUT C-30 (Eukaryotes > Fungi > Ascomycetes > Sordariomycetes)
Genes are placed on KEGG's reference pathway by orthology. The organism may not use every step.

Interactions and regulation (reference wiring, genes placed by orthology):
- M419DRAFT_105069 [VPS45] binds M419DRAFT_139815 [RBSN].
- M419DRAFT_85689 [CHMP5] binds M419DRAFT_103486 [VPS4].
- M419DRAFT_103486 [VPS4] binds M419DRAFT_49100 [VTA1].
- M419DRAFT_95140 [CHMP7] binds M419DRAFT_38233 [CHMP4A_B].
- M419DRAFT_38233 [CHMP4A_B] binds M419DRAFT_143251 [PDCD6IP].
- M419DRAFT_24347 [CHMP1] binds the complex of M419DRAFT_103486 [VPS4] + M419DRAFT_49100 [VTA1] and M419DRAFT_96889 [CHMP2A].
- M419DRAFT_141816 [HGS] binds M419DRAFT_12925 [STAM].

Genes:
- M419DRAFT_142862: ARF/SAR [K07941]
- M419DRAFT_89201: SAICAR synthase-like protein [K00889; EC 2.7.1.68]
- M419DRAFT_104119: phospholipase D/nuclease [K01115; EC 3.1.4.4]
- M419DRAFT_137616: phospholipase D [K01115; EC 3.1.4.4]
- M419DRAFT_98803: putative phospholipase PldA [K01115; EC 3.1.4.4]
- M419DRAFT_102377: clathrin heavy chain [K04646]
- M419DRAFT_71231: Adaptor protein complex AP-2 alpha subunit [K11824]
- M419DRAFT_127053: Adaptor protein complex beta subunit [K11825]
- M419DRAFT_134320: clathrin adaptor, mu subunit [K11826]
- M419DRAFT_70670: clathrin adaptor complex small chain [K11827]
- M419DRAFT_25045: BAR-domain-containing protein [K12562]
- M419DRAFT_106245: ENTH-domain-containing protein [K12471]
- M419DRAFT_92178: ENTH-domain-containing protein [K12471]
- M419DRAFT_135457: hypothetical protein [K12472]
- M419DRAFT_142724: hypothetical protein [K19366]
- M419DRAFT_135994: HECT-domain-containing protein [K10591; EC 2.3.2.26]
- M419DRAFT_90560: WH1-domain-containing protein [K23612]
- M419DRAFT_38753: actin-related protein, ARP2 class [K17260]
- M419DRAFT_102834: Actin/actin-like protein [K18584]
- M419DRAFT_73616: actin-related protein 2/3 complex, subunit 1 [K05757]
- M419DRAFT_6142: P34-Arc-domain-containing protein [K05758]
- M419DRAFT_130008: ARP2/3 complex, 21 kDa p21-Arc subunit [K05756]
- M419DRAFT_7395: ARP23 complex 20 kDa subunit [K05755]
- M419DRAFT_32543: Arp2/3 complex 16 kDa subunit ARPC5 [K05754]
- M419DRAFT_121926: heat shock protein 70 kDa [K03283]
- M419DRAFT_137739: heat shock protein 70 [K03283]
- M419DRAFT_112519: F-actin capping protein, alpha subunit [K10364]
- M419DRAFT_111819: F-actin-capping protein subunit beta [K10365]
- M419DRAFT_110644: Metallo-dependent phosphatase [K18467]
- M419DRAFT_141755: vacuolar protein sorting-associated protein 26 [K18466]
- M419DRAFT_32021: vacuolar protein sorting-associated protein 35 [K18468]
- M419DRAFT_75257: Phox-like protein [K17918]
- M419DRAFT_138901: hypothetical protein [K11866; EC 3.4.19.12]
- M419DRAFT_129243: hypothetical protein [K07897; EC 3.6.5.2]
- M419DRAFT_141816: ubiquitin binding protein [K12182]
- M419DRAFT_12925: hypothetical protein [K04705]
- M419DRAFT_82444: UEV-domain-containing protein [K12183]
- M419DRAFT_68368: ESCRT-1 complex, Vps28 subunit [K12184]
- M419DRAFT_128255: ESCRT-2 complex [K12188]
- M419DRAFT_72929: Vps36-domain-containing protein [K12190]
- M419DRAFT_83120: vacuolar protein-sorting-associated protein [K12189]
- M419DRAFT_11356: SNF7 family protein [K12195]
- M419DRAFT_38233: Snf7-domain-containing protein [K12194]
- M419DRAFT_138657: hypothetical protein [K12193]
- M419DRAFT_96889: DOA4-independent degradation protein 4 [K12191]
- M419DRAFT_95140: hypothetical protein [K15053]
- M419DRAFT_103486: AAA-domain-containing protein [K12196]
- M419DRAFT_49100: DUF605-domain-containing protein [K12199]
- M419DRAFT_24347: hypothetical protein [K12197]
- M419DRAFT_85689: hypothetical protein [K12198]
- M419DRAFT_122103: hypothetical protein [K19476]
- M419DRAFT_143251: BRO1-domain-containing protein [K12200]
- M419DRAFT_26016: Vps5-domain-containing protein [K17917]
- M419DRAFT_88559: hypothetical protein [K04513]
- M419DRAFT_100404: ras-domain-containing protein [K07888]
- M419DRAFT_139815: FYVE-domain-containing protein [K12481]
- M419DRAFT_105069: glucose-inhibited division protein A subfamily [K12479]
- M419DRAFT_102999: hypothetical protein [K17919]
- M419DRAFT_75875: ras-domain-containing protein [K07901]
- M419DRAFT_124483: putative ras GTPase Rab11 [K07904]
- M419DRAFT_127078: kinesin [K10396; EC 5.6.1.3]
- M419DRAFT_124148: Rho-like GTPase cdc42 [K04393]
- M419DRAFT_140469: ArfGap-domain-containing protein [K12486]
- M419DRAFT_97164: centaurin beta [K12488]
- M419DRAFT_141264: zinc finger protein gcs1 [K12492]
- M419DRAFT_5796: ArfGAP family protein [K12493]
- M419DRAFT_139697: Sec7-domain-containing protein [K18442]
- M419DRAFT_95082: Sec7-domain-containing protein [K18443]
- M419DRAFT_107876: ADP-ribosylation factor family protein [K07937]

This pathway is Endocytosis - Trichoderma reesei RUT C-30.
KEGG pathway trr04144
Class: Cellular Processes > Transport and catabolism

Endocytosis is a mechanism for cells to remove ligands, nutrients, and plasma membrane (PM) proteins, and lipids from the cell surface, bringing them into the cell interior. Transmembrane proteins entering through clathrin-dependent endocytosis (CDE) have sequences in their cytoplasmic domains that bind to the APs (adaptor-related protein complexes) and enable their rapid removal from the PM. In addition to APs and clathrin, there are numerous accessory proteins including dynamin. Depending on the various proteins that enter the endosome membrane, these cargoes are sorted to distinct destinations. Some cargoes, such as nutrient receptors, are recycled back to the PM. Ubiquitylated membrane proteins, such as activated growth-factor receptors, are sorted into intraluminal vesicles and eventually end up in the lysosome lumen via multivesicular endosomes (MVEs). There are distinct mechanisms of clathrin-independent endocytosis (CIE) depending upon the cargo and the cell type.
